Pathway: Bacterial chemotaxis - Nodularia spumigena
KEGG pathway nsp02030
Organism: Nodularia spumigena (Prokaryotes > Bacteria > Cyanobacteriota > Nodularia)
Projected from a reference pathway through KEGG orthologs, so not all of it need apply to this organism.
Class: Cellular Processes > Cell motility

Genes
- cheB (BMF81_04356): chemotaxis response regulator protein-glutamate methylesterase [K03412; EC 3.1.1.61, 3.5.1.44]
- BMF81_04355: two-component system, chemotaxis family, CheB/CheR fusion protein [K13924; EC 2.1.1.80, 3.1.1.61]
- luxQ (BMF81_02494): autoinducer 2 sensor kinase/phosphatase LuxQ [K13924; EC 2.1.1.80, 3.1.1.61]
